Carbohydrate-active enzymes of one genome, by CAZy family (locus or protein name [GenBank protein]).
Glycoside Hydrolases (GH) in 23 proteins; GlycosylTransferases (GT) in 30 proteins; Polysaccharide Lyases (PL) in 2 proteins; Carbohydrate Esterases (CE) in 2 proteins; Carbohydrate-Binding Modules (CBM) in 6 proteins

GH3
  AAGU61_01960 (BglX) [XHQ03489.1]
  AAGU61_15930 (NagZ) [XHQ02881.1]
GH4
  AAGU61_05465 [XHQ04071.1]
  AAGU61_15800 [XHQ02859.1]
GH8
  AAGU61_07050 (BcsZ) [XHQ04347.1]
GH13
  AAGU61_17340 [XHQ04827.1]
GH20
  AAGU61_03235 [XHQ04652.1]
GH23
  AAGU61_12050 [XHQ02246.1]
  AAGU61_15650 [XHQ02835.1]
  AAGU61_09110 (MltC) [XHQ01738.1]
  AAGU61_10485 (SltY) [XHQ04731.1]
  AAGU61_11690 (MltF) [XHQ02186.1]
  AAGU61_03475 [XHQ03741.1]
GH23+CBM50+CBM50
  AAGU61_04425 (MltD) [XHQ03906.1]
GH73
  AAGU61_13880 (FlgJ) [XHQ02544.1]
GH77
  AAGU61_06660 (MalQ) [XHQ04282.1]
GH103
  AAGU61_02535 (MltB) [XHQ03588.1]
GH105
  AAGU61_02635 [XHQ03607.1]
GH186
  AAGU61_13475 [XHQ02481.1]
GHnc
  AAGU61_18185 [XHQ04913.1]
GT2
  AAGU61_13480 (MdoH) [XHQ02482.1]
  AAGU61_14160 (ArnC) [XHQ02590.1]
  AAGU61_08115 [XHQ04530.1]
GT4
  AAGU61_13650 [XHQ02511.1]
  AAGU61_08125 [XHQ04532.1]
  AAGU61_08150 [XHQ04537.1]
  AAGU61_08130 [XHQ04533.1]
  AAGU61_13655 [XHQ02512.1]
GT5
  AAGU61_06685 (GlgA) [XHQ04287.1]
GT9
  AAGU61_08165 (RfaF) [XHQ04540.1]
  AAGU61_08135 (RfaQ) [XHQ04534.1]
GT19
  AAGU61_11535 (LpxB) [XHQ02161.1]
GT25
  AAGU61_13645 [XHQ02510.1]
  AAGU61_01430 [XHQ03396.1]
  AAGU61_01460 [XHQ03400.1]
GT26
  AAGU61_08320 (WecG) [XHQ04568.1]
GT28
  AAGU61_11000 (MurG) [XHQ02065.1]
GT30
  AAGU61_08120 (WaaA) [XHQ04531.1]
GT35
  AAGU61_06690 (GlgP) [XHQ04692.1]
  AAGU61_06655 (MalP) [XHQ04281.1]
GT51
  AAGU61_06465 (MrcA) [XHQ04248.1]
  AAGU61_10430 (MtgA) [XHQ01968.1]
  AAGU61_11275 (MrcB) [XHQ02114.1]
GT52
  AAGU61_13680 [XHQ02517.1]
GT56
  AAGU61_08310 [XHQ04566.1]
GT83
  AAGU61_14175 (ArnT) [XHQ02593.1]
GT119
  AAGU61_10995 (FtsW) [XHQ04737.1]
  AAGU61_03425 (MrdB) [XHQ03731.1]
GT120
  AAGU61_08315 (WzyE) [XHQ04567.1]
GT121
  AAGU61_08155 [XHQ04538.1]
PL8
  AAGU61_04880 [XHQ03976.1]
  AAGU61_04875 [XHQ03975.1]
CE9
  AAGU61_03265 (NagA) [XHQ03708.1]
CE11
  AAGU61_11030 (LpxC) [XHQ02071.1]
CBM34+GH13
  AAGU61_12395 (MalZ) [XHQ04756.1]
CBM48+GH13
  AAGU61_06670 (GlgB) [XHQ04284.1]
  AAGU61_06675 (GlgX) [XHQ04285.1]
CBM50
  AAGU61_14985 (MepM) [XHQ02720.1]
CBM50+CBM50
  AAGU61_09480 (AmiB) [XHQ04721.1]

This is Edwardsiella ictaluri Ei-31.